Organism: Edaphochlamys debaryana. Proteins placed by automatic annotation (unreviewed entries).

Member: gluconokinase (EC 2.7.1.12). Genes: HYH03_012380 (A0A835Y0Z6)
  D-gluconate + ATP = 6-phospho-D-gluconate + ADP + H(+) [RHEA:19433]

Pathway: D-gluconate degradation (carbohydrate acid metabolism) in Edaphochlamys debaryana.
